Organism: Falsigemmobacter intermedius. Proteins placed by automatic annotation (unreviewed entries).

Member: 3-hydroxyisobutyrate dehydrogenase (EC 1.1.1.31). Genes: mmsB (EP867_14170, A0A3S3US52)
  3-hydroxy-2-methylpropanoate + NAD(+) = 2-methyl-3-oxopropanoate + NADH + H(+) [RHEA:17681]

Pathway: L-valine degradation (amino-acid degradation) in Falsigemmobacter intermedius.
